XMP biosynthesis via de novo pathway in Halobacillus locisalis

Class: Purine metabolism. Proteins placed by automatic annotation (unreviewed entries).

Sub-pathway: XMP from IMP
Step 1 of 1: IMP dehydrogenase (EC 1.1.1.205). Genes: guaB (H0266_07445, A0A838CS80)
  IMP + NAD(+) + H2O = XMP + NADH + H(+) [RHEA:11708]
